Coenzyme A biosynthesis in Candidatus Nitrosocosmicus oleophilus

Class: Cofactor biosynthesis. Proteins placed by automatic annotation (unreviewed entries).

Sub-pathway: CoA from (R)-pantothenate
Step 3 of 5: phosphopantothenoylcysteine decarboxylase (EC 4.1.1.36); phosphopantothenate--cysteine ligase (CTP) (EC 6.3.2.5). Genes: coaBC (NMY3_01867, A0A654LZ64)
  N-[(R)-4-phosphopantothenoyl]-L-cysteine + H(+) = (R)-4'-phosphopantetheine + CO2 [RHEA:16793]
  (R)-4'-phosphopantothenate + L-cysteine + CTP = N-[(R)-4-phosphopantothenoyl]-L-cysteine + CMP + diphosphate + H(+) [RHEA:19397]

Not placed at a step:
Member: pantoate kinase (EC 2.7.1.169). Genes: NMY3_01864 (A0A654LYK0)
  (R)-pantoate + ATP = (R)-4-phosphopantoate + ADP + H(+) [RHEA:28246]
Member: GTP-dependent dephospho-CoA kinase (EC 2.7.1.237). Genes: NMY3_01470 (A0A654LW35)
  3'-dephospho-CoA + GTP = GDP + CoA + H(+) [RHEA:61156]
